One subsystem of Fumigatus_GEM (panAsp-GEM), a genome-scale metabolic model of Aspergillus fumigatus: 14 reactions and 23 genes.
The model file names no subsystems; reactions are grouped by the subsystem or pathway that their identifiers have in BiGG, VMH, KEGG or MetaCyc, so a group may be only a fragment of its pathway.

reaction | equation | compartment | EC | gene rule | PMID
glutathione:L-amino-acid 5-glutamyltransferase | L-2-Amino acid + glutathione <=> (5-L-Glutamyl)-L-amino acid + Cys-Gly | cytoplasm | 2.3.2.2 | AFUA_7G04760 or AFUA_4G13580 | -
L-cysteinylglycine dipeptidase | H2O + Cys-Gly => glycine + L-cysteine | cytoplasm | 3.4.11.1, 3.4.11.2, 3.4.11.23, 3.4.13.- | AFUA_3G05450 | -
leucyl aminopeptidase | H2O + R-S-alanylglycine <=> R-S-Cysteine + glycine | cytoplasm | 3.4.11.1, 3.4.11.2, 3.4.11.23, 3.4.13.- | AFUA_3G05450 | -
RX:glutathione R-transferase | RX + glutathione <=> HX + R-S-Glutathione | cytoplasm | 2.5.1.18 | AFUA_7G05500 or AFUA_4G14530 or AFUA_3G10830 or AFUA_8G02500 or AFUA_1G17010 or AFUA_6G00760 or AFUA_4G11770 | -
(5-glutamyl)-peptide:amino-acid 5-glutamyltransferase | R-S-Glutathione + H2O <=> R-S-alanylglycine + L-glutamate | cytoplasm | 2.3.2.2 | AFUA_7G04760 or AFUA_4G13580 | -
2'-deoxyribonucleoside-diphosphate:trypanothione-disulfide 2'-oxidoreductase | trypanothione disulfide + 2'-Deoxyribonucleoside diphosphate + H2O <=> trypanothione + Ribonucleoside diphosphate | nucleus | 1.17.4.1 | AFUA_4G06690 or AFUA_5G12350 | -
2'-deoxyribonucleoside-diphosphate:trypanothione-disulfide 2'-oxidoreductase | trypanothione disulfide + 2'-Deoxyribonucleoside diphosphate + H2O <=> trypanothione + Ribonucleoside diphosphate | cytoplasm | 1.17.4.1 | AFUA_4G06690 or AFUA_5G12350 | -
2'-deoxyribonucleoside-diphosphate:trypanothione-disulfide 2'-oxidoreductase | trypanothione disulfide + 2'-Deoxyribonucleoside diphosphate + H2O <=> trypanothione + Ribonucleoside diphosphate | mitochondrion | 1.17.4.1 | AFUA_4G06690 or AFUA_5G12350 | -
glutathione:hydrogen-peroxide oxidoreductase | H2O2 + 2 glutathione => glutathione disulfide + 2 H2O | nucleus | 1.11.1.9 | AFUA_4G11770 | -
glutathione:hydrogen-peroxide oxidoreductase | H2O2 + 2 glutathione => glutathione disulfide + 2 H2O | cytoplasm | 1.11.1.9 | AFUA_1G06100 or AFUA_4G14530 or AFUA_6G00760 or AFUA_6G03390 or AFUA_3G10830 or AFUA_7G05500 or AFUA_8G02500 or AFUA_1G01370 or AFUA_1G01370 or AFUA_1G17010 or AFUA_2G00590 or AFUA_2G08370 | -
5-oxo-L-proline amidohydrolase (ATP-hydrolysing) | 5-oxo-L-proline + 2 H2O + ATP => ADP + phosphate + L-glutamate | cytoplasm | 3.5.2.9 | AFUA_6G14330 | -
glutathione:NAD+ oxidoreductase | glutathione disulfide + NADH => NAD(+) + 2 glutathione | mitochondrion | 1.8.1.7 | AFUA_1G15960 | -
RX:glutathione R-transferase | RX + glutathione <=> HX + R-S-Glutathione | mitochondrion | 2.5.1.18 | AFUA_6G03390 or AFUA_1G01370 or AFUA_2G08370 or AFUA_2G00590 or AFUA_2G17300 or AFUA_4G14100 | -
glutathione:hydrogen-peroxide oxidoreductase | H2O2 + 2 glutathione => 2 H2O + glutathione disulfide | mitochondrion | 1.11.1.9 | AFUA_3G12270 or AFUA_4G05950 or AFUA_4G14100 or AFUA_2G17300 | -

Subsystem: Glutathione metabolism